One subsystem of AGORA2 Acetatifactor muris GP69, a genome-scale metabolic model of Acetatifactor muris GP69, version 2.01: 7 reactions and 1 gene.

1. Cobinamide adenyltransferase, EC 2.5.1.17
   ATP + Cobinamide + H+ <-> Adenosyl cobinamide + triphosphate(5-)  (cytosol)

2. Adenosyl cobinamide kinase (GTP), EC 2.7.1.156
   Adenosyl cobinamide + GTP -> Adenosyl cobinamide phosphate + GDP + H+  (cytosol)

3. Adenosyl cobinamide phosphate guanyltransferase, EC 2.7.1.156
   Adenosyl cobinamide phosphate + GTP + H+ -> Adenosine-GDP-cobinamide + Diphosphate  (cytosol)

4. Adenosylcobalamin 5-phosphate synthase, EC 3.1.3.73
   Adenosine-GDP-cobinamide + N1-(alpha-D-ribosyl)-5,6-dimethylbenzimidazole -> Adenosylcobalamin + GMP + H+  (cytosol)

5. NADH cobIIalamin oxidoreductase, EC 1.16.1.4
   2 Cob(I)alamin + H+ + NAD+ <-> 2 Cob(II)alamin + NADH  (cytosol)
   Genes: BN2512_RS11125

6. Oxygen Independent coproporphyrinogen-III oxidase, EC 1.3.99.22
   2 S-Adenosyl-L-methionine + Coproporphyrinogen III -> 2 CO2 + 2 5-Deoxyadenosine + 2 L-methionine + Protoporphyrinogen IX  (cytosol)

7. alpha-ribazole 5-phosphate phosphatase, EC 3.1.3.-
   N1-(5-Phospho-alpha-D-ribosyl)-5,6-dimethylbenzimidazole + H2O -> phosphate + N1-(alpha-D-ribosyl)-5,6-dimethylbenzimidazole  (cytosol)

Subsystem: Vitamin B12 metabolism